A KEGG organism pathway
Organism: Budorcas taxicolor (takin) (Eukaryotes > Animals > Mammals > Artiodactyla)
Genes are placed on KEGG's reference pathway by orthology. The organism may not use every step.

[Interactions and regulation (reference wiring, genes placed by orthology)]
- ABL1/BCR activates GRB2 and STAT5B/128065012 [STAT5A].
- ABL1/BCR activates the complex of CRKL/CRK + CBL and SHC1 group (SHC1, SHC2, SHC3, SHC4) by phosphorylation.
- ABL1/BCR acts indirectly on MYC.
- The complex of CRKL/CRK + CBL activates PIK3CB group (PIK3CB, PIK3CD, PIK3CA, PIK3R3, PIK3R2, PIK3R1).
- PIK3CB group is linked to AKT3/AKT2/AKT1 via Phosphatidylinositol-3,4,5-trisphosphate.
- AKT3/AKT2/AKT1 activates CHUK/IKBKB/IKBKG and MDM2 by phosphorylation.
- AKT3/AKT2/AKT1 inhibits BAD and CDKN1B by phosphorylation.
- BAD inhibits BCL2L1/128059210 [BCL2L1].
- CHUK/IKBKB/IKBKG phosphorylates NFKBIA.
- MDM2 inhibits TP53/128049822 [TP53].
- GRB2 activates GAB2 and SOS2/SOS1.
- GAB2 activates PIK3CB group and PTPN11/128061515 [PTPN11].
- SOS2/SOS1 activates HRAS/KRAS/NRAS.
- HRAS/KRAS/NRAS activates BRAF/RAF1/ARAF.
- BRAF/RAF1/ARAF activates MAP2K1/MAP2K2 by phosphorylation.
- MAP2K1/MAP2K2 activates MAPK3/MAPK1 by phosphorylation.
- STAT5B/128065012 [STAT5A] induces expression of BCL2L1/128059210 [BCL2L1].
- NFKB1/RELA dissociates from NFKBIA.
- 128052529 [CDKN2A] has lost its interaction with MDM2.
- TP53/128049822 [TP53] induces expression of CDKN1A.
- CDKN1A inhibits the complex of CDK4/CDK6 + CCND1.
- The complex of CDK4/CDK6 + CCND1 phosphorylates RB1.
- 128052529 [CDKN2A] has lost its interaction with the complex of CDK4/CDK6 + CCND1.
- TP53/128049822 [TP53] has lost its interaction with CDKN1A, GADD45A/GADD45B/GADD45G, BAX, BAK1, DDB2 and POLK.
- E2F1/E2F2/E2F3 dissociates from RB1.
- TGFB1/TGFB2/TGFB3 activates the complex of TGFBR2 + TGFBR1.
- The complex of TGFBR2 + TGFBR1 activates SMAD3 by phosphorylation.
- SMAD4 binds SMAD3.
- MECOM activates the complex of HDAC2/HDAC1 + CTBP1/CTBP2/128044788 [CTBP].
- MECOM/RUNX1 activates the complex of HDAC2/HDAC1 + CTBP1/CTBP2/128044788 [CTBP].

[Genes]
- PIK3CB (128045803): phosphatidylinositol 4,5-bisphosphate 3-kinase catalytic subunit beta isoform [K00922; EC 2.7.1.153]
- PIK3CD (128061813): phosphatidylinositol 4,5-bisphosphate 3-kinase catalytic subunit delta isoform isoform X1 [K00922; EC 2.7.1.153]
- PIK3CA (128068699): phosphatidylinositol 4,5-bisphosphate 3-kinase catalytic subunit alpha isoform [K00922; EC 2.7.1.153]
- CDK4 (128047322): cyclin-dependent kinase 4 [K02089; EC 2.7.11.22]
- CDK6 (128046639): cyclin-dependent kinase 6 [K02091; EC 2.7.11.22]
- BAD (128068977): bcl2-associated agonist of cell death [K02158]
- BAX (128064207): apoptosis regulator BAX [K02159]
- NFKB1 (128049417): nuclear factor NF-kappa-B p105 subunit isoform X1 [K02580]
- PIK3R3 (128044474): phosphatidylinositol 3-kinase regulatory subunit gamma [K02649]
- PIK3R2 (128050540): phosphatidylinositol 3-kinase regulatory subunit beta [K02649]
- PIK3R1 (128066235): phosphatidylinositol 3-kinase regulatory subunit alpha [K02649]
- HRAS (128068689): GTPase HRas isoform X1 [K02833]
- SOS2 (128053892): son of sevenless homolog 2 [K03099]
- SOS1 (128055374): son of sevenless homolog 1 [K03099]
- POLK (128053849): LOW QUALITY PROTEIN: DNA polymerase kappa [K03511; EC 2.7.7.7]
- GRB2 (128064562): growth factor receptor-bound protein 2 [K04364]
- BRAF (128046969): serine/threonine-protein kinase B-raf isoform X1 [K04365; EC 2.7.11.1]
- RAF1 (128043403): RAF proto-oncogene serine/threonine-protein kinase isoform X1 [K04366; EC 2.7.11.1]
- MAP2K1 (128054045): dual specificity mitogen-activated protein kinase kinase 1 [K04368; EC 2.7.12.2]
- MAP2K2 (128050664): dual specificity mitogen-activated protein kinase kinase 2 [K04369; EC 2.7.12.2]
- MAPK3 (128043958): mitogen-activated protein kinase 3 [K04371; EC 2.7.11.24]
- MAPK1 (128062160): mitogen-activated protein kinase 1 [K04371; EC 2.7.11.24]
- MYC (128059120): myc proto-oncogene protein [K04377]
- TGFBR2 (128048354): TGF-beta receptor type-2 [K04388; EC 2.7.11.30]
- GADD45A (128044871): growth arrest and DNA damage-inducible protein GADD45 alpha [K04402]
- GADD45B (128050874): growth arrest and DNA damage-inducible protein GADD45 beta [K04402]
- GADD45G (128052323): growth arrest and DNA damage-inducible protein GADD45 gamma [K04402]
- CRKL (128062501): crk-like protein [K04438]
- CRK (128064843): adapter molecule crk isoform X1 [K04438]
- 128049822: LOW QUALITY PROTEIN: cellular tumor antigen p53-like [K04451]
- TP53 (128064672): cellular tumor antigen p53 [K04451]
- AKT3 (128061491): RAC-gamma serine/threonine-protein kinase [K04456; EC 2.7.11.1]
- AKT2 (128063870): RAC-beta serine/threonine-protein kinase [K04456; EC 2.7.11.1]
- AKT1 (128067048): RAC-alpha serine/threonine-protein kinase [K04456; EC 2.7.11.1]
- MECOM (128045496): histone-lysine N-methyltransferase MECOM [K04462; EC 2.1.1.367]
- CHUK (128067677): inhibitor of nuclear factor kappa-B kinase subunit alpha isoform X1 [K04467; EC 2.7.11.10]
- 128044788: LOW QUALITY PROTEIN: C-terminal-binding protein 2-like [K04496; EC 1.1.1.428]
- CTBP1 (128049442): C-terminal-binding protein 1 isoform X1 [K04496; EC 1.1.1.428]
- CTBP2 (128067691): C-terminal-binding protein 2 [K04496; EC 1.1.1.428]
- SMAD4 (128067298): mothers against decapentaplegic homolog 4 [K04501]
- CCND1 (128069030): G1/S-specific cyclin-D1 [K04503]
- BCL2L1 (128058470): bcl-2-like protein 1 [K04570]
- 128059210: LOW QUALITY PROTEIN: bcl-2-like protein 1 [K04570]
- TGFBR1 (128051987): TGF-beta receptor type-1 [K04674; EC 2.7.11.30]
- CBL (128060264): E3 ubiquitin-protein ligase CBL [K04707; EC 2.3.2.27]
- NFKBIA (128066643): NF-kappa-B inhibitor alpha [K04734]
- RELA (128068546): transcription factor p65 [K04735]
- HDAC2 (128053221): histone deacetylase 2 [K06067; EC 3.5.1.98]
- HDAC1 (128066557): histone deacetylase 1 [K06067; EC 3.5.1.98]
- SHC1 (128044445): SHC-transforming protein 1 isoform X1 [K06279]
- RB1 (128057539): retinoblastoma-associated protein isoform X1 [K06618]
- ABL1 (128056857): tyrosine-protein kinase ABL1 isoform X1 [K06619; EC 2.7.10.2]
- E2F3 (128056580): transcription factor E2F3 [K06620]
- 128052529: cyclin-dependent kinase inhibitor 2A [K06621]
- CDKN1B (128047650): cyclin-dependent kinase inhibitor 1B [K06624]
- CDKN1A (128056953): cyclin-dependent kinase inhibitor 1 [K06625]
- MDM2 (128047314): E3 ubiquitin-protein ligase Mdm2 [K06643; EC 2.3.2.27]
- IKBKB (128068238): inhibitor of nuclear factor kappa-B kinase subunit beta isoform X1 [K07209; EC 2.7.11.10]
- IKBKG (128069947): NF-kappa-B essential modulator isoform X1 [K07210]
- 128061515: tyrosine-protein phosphatase non-receptor type 11-like isoform X1 [K07293; EC 3.1.3.48]
- PTPN11 (128062064): tyrosine-protein phosphatase non-receptor type 11 isoform X1 [K07293; EC 3.1.3.48]
- KRAS (128047937): GTPase KRas [K07827]
- NRAS (128044537): GTPase NRas [K07828]
- GAB2 (128068791): GRB2-associated-binding protein 2 [K08091]
- RUNX1 (128067301): runt-related transcription factor 1 [K08367]
- ARAF (128070468): serine/threonine-protein kinase A-Raf isoform X1 [K08845; EC 2.7.11.1]
- BCR (128062158): breakpoint cluster region protein [K08878; EC 2.7.11.1]
- E2F2 (128043619): transcription factor E2F2 [K09389]
- DDB2 (128059803): DNA damage-binding protein 2 isoform X1 [K10140]
- 128065012: signal transducer and activator of transcription 5A [K11223]
- STAT5B (128064838): signal transducer and activator of transcription 5B isoform X1 [K11224]
- TGFB1 (128063320): transforming growth factor beta-1 proprotein [K13375]
- TGFB2 (128061503): transforming growth factor beta-2 proprotein [K13376]
- TGFB3 (128053888): transforming growth factor beta-3 proprotein [K13377]
- BAK1 (128056082): bcl-2 homologous antagonist/killer isoform X1 [K14021]
- SHC2 (128051196): SHC-transforming protein 2 [K17447]
- SHC3 (128052614): SHC-transforming protein 3 [K17448]
- SHC4 (128054009): SHC-transforming protein 4 [K17449]
- E2F1 (128058399): transcription factor E2F1 [K17454]
- SMAD3 (128054493): mothers against decapentaplegic homolog 3 [K23605]

The pathway described above: Chronic myeloid leukemia - Budorcas taxicolor (takin)
KEGG pathway btax05220
Class: Human Diseases > Cancer: specific types
